Alanine, aspartate and glutamate metabolism - Candidatus Uzinura diaspidicola
KEGG pathway udi00250
Organism: Candidatus Uzinura diaspidicola (Prokaryotes > Bacteria > Bacteroidota > Uzinura)
Genes are placed on KEGG's reference pathway by orthology. The organism may not use every step.
Class: Metabolism > Amino acid metabolism

[Reactions]
- L-Glutamine => Ammonia + L-Glutamate. L-Glutamine + H2O <=> L-Glutamate + Ammonia (R00256, EC 6.3.5.5). Catalysed by carbamoyl-phosphate synthase large subunit: carB (ASNER_234); carbamoyl-phosphate synthase small subunit: carA (ASNER_233).
- L-Glutamine => Carbamoyl phosphate. 2 ATP + L-Glutamine + HCO3- + H2O <=> 2 ADP + Orthophosphate + L-Glutamate + Carbamoyl phosphate (R00575, EC 6.3.5.5). Catalysed by carbamoyl-phosphate synthase large subunit: carB; carbamoyl-phosphate synthase small subunit: carA.
- L-Aspartate <=> Oxaloacetate. L-Aspartate + 2-Oxoglutarate <=> Oxaloacetate + L-Glutamate (R00355, EC 2.6.1.1). Catalysed by aspartate aminotransferase: aspC (ASNER_271).
- L-Aspartate => N-(L-Arginino)succinate. ATP + L-Citrulline + L-Aspartate <=> AMP + Diphosphate + N-(L-Arginino)succinate (R01954, EC 6.3.4.5). Catalysed by argininosuccinate synthase: argG (ASNER_230).
- N-(L-Arginino)succinate => Fumarate. N-(L-Arginino)succinate <=> Fumarate + L-Arginine (R01086, EC 4.3.2.1). Catalysed by argininosuccinate lyase: argH (ASNER_031).
